# Tryptophan metabolism - Comamonas testosteroni TK102
KEGG pathway ctes00380
Organism: Comamonas testosteroni TK102 (Prokaryotes > Bacteria > Betaproteobacteria > Comamonas)
Genes are placed on KEGG's reference pathway by orthology. The organism may not use every step.
Only part of this genome's gene assignments is listed here.
Class: Metabolism > Amino acid metabolism

Tryptophan metabolism, tryptophan => kynurenine => 2-aminomuconate (module M00038, partly present):
(1) L-Tryptophan => L-Formylkynurenine. L-Tryptophan + Oxygen <=> L-Formylkynurenine (R00678, EC 1.13.11.11). Catalysed by tryptophan 2,3-dioxygenase: O987_21390.
(2) L-Formylkynurenine => L-Kynurenine. L-Formylkynurenine + H2O <=> Formate + L-Kynurenine (R01959, EC 3.5.1.9). Catalysed by arylformamidase: O987_21360.
(3) L-Kynurenine => 3-Hydroxy-L-kynurenine. Reaction R01960.
(4) 3-Hydroxy-L-kynurenine => 3-Hydroxyanthranilate. 3-Hydroxy-L-kynurenine + H2O <=> 3-Hydroxyanthranilate + L-Alanine (R02668, EC 3.7.1.3). Catalysed by kynureninase: O987_21365.
(5) 3-Hydroxyanthranilate => 2-Amino-3-carboxymuconate semialdehyde. Reaction R02665.
(6) 2-Amino-3-carboxymuconate semialdehyde => 2-Aminomuconate semialdehyde. 2-Amino-3-carboxymuconate semialdehyde <=> 2-Aminomuconate semialdehyde + CO2 (R04323, EC 4.1.1.45). Catalysed by aminocarboxymuconate-semialdehyde decarboxylase: O987_22305.
(7) 2-Aminomuconate semialdehyde => 2-Aminomuconate. Reaction R03889.

Further reactions:
3-Hydroxyanthranilate => Cinnavalininate. 2 3-Hydroxyanthranilate + 4 Oxygen <=> Cinnavalininate + 2 Superoxide + 2 Hydrogen peroxide + 2 H+ (R02670, EC 1.11.1.21, 1.11.1.6). Catalysed by catalase: O987_17555; catalase-peroxidase: O987_13365.
Indole-3-acetaldehyde => Indole-3-acetate. Indole-3-acetaldehyde + NAD+ + H2O <=> Indole-3-acetate + NADH + H+ (R02678, EC 1.2.1.3). Catalysed by aldehyde dehydrogenase (NAD+): O987_00965.
(Indol-3-yl)acetamide => Indole-3-acetate. (Indol-3-yl)acetamide + H2O <=> Indole-3-acetate + Ammonia (R03096, EC 3.5.1.4). Catalysed by amidase: O987_03210, O987_07330.
L-Formylkynurenine => Formylanthranilate. L-Formylkynurenine + H2O <=> Formylanthranilate + L-Alanine (R03936, EC 3.7.1.3). Catalysed by kynureninase: O987_21365.
Formylanthranilate => Anthranilate. Formylanthranilate + H2O <=> Formate + Anthranilate (R00988, EC 3.5.1.9). Catalysed by arylformamidase: O987_21360.
L-Kynurenine => Anthranilate. L-Kynurenine + H2O <=> Anthranilate + L-Alanine (R00987, EC 3.7.1.3). Catalysed by kynureninase: O987_21365.
3-Hydroxykynurenamine => 4,8-Dihydroxyquinoline. 3-Hydroxykynurenamine + Oxygen <=> 4,8-Dihydroxyquinoline + Ammonia + Hydrogen peroxide (R04907, EC 1.4.3.4). Catalysed by monoamine oxidase: O987_25850.
2-Oxoadipate => Glutaryl-CoA. 2-Oxoadipate + CoA + NAD+ <=> Glutaryl-CoA + CO2 + NADH + H+ (R01933, EC 1.2.1.-). Catalysed by dihydrolipoyl dehydrogenase: O987_13090, O987_13700; 2-oxoglutarate dehydrogenase E2 component (dihydrolipoamide succinyltransferase): O987_13085.
Glutaryl-CoA => Crotonoyl-CoA. Glutaryl-CoA + Electron-transferring flavoprotein <=> Crotonoyl-CoA + Reduced electron-transferring flavoprotein + CO2 (R02488, EC 1.3.8.6). Catalysed by glutaryl-CoA dehydrogenase: O987_21140.
Crotonoyl-CoA => (S)-3-Hydroxybutanoyl-CoA. (S)-3-Hydroxybutanoyl-CoA <=> Crotonoyl-CoA + H2O (R03026, EC 4.2.1.17). Catalysed by enoyl-CoA hydratase: O987_07620, O987_24330; 3-hydroxyacyl-CoA dehydrogenase / enoyl-CoA hydratase / 3-hydroxybutyryl-CoA epimerase: O987_07470.
(S)-3-Hydroxybutanoyl-CoA => Acetoacetyl-CoA. (S)-3-Hydroxybutanoyl-CoA + NAD+ <=> Acetoacetyl-CoA + NADH + H+ (R01975, EC 1.1.1.35). Catalysed by 3-hydroxyacyl-CoA dehydrogenase / enoyl-CoA hydratase / 3-hydroxybutyryl-CoA epimerase: O987_07470.
Acetoacetyl-CoA => Acetyl-CoA. 2 Acetyl-CoA <=> CoA + Acetoacetyl-CoA (R00238, EC 2.3.1.9). Catalysed by acetyl-CoA C-acetyltransferase: O987_00130, O987_01095.
5-Hydroxy-N-formylkynurenine => 5-Hydroxykynurenine. 5-Hydroxy-N-formylkynurenine + H2O <=> 5-Hydroxykynurenine + Formate (R04911, EC 3.5.1.9). Catalysed by arylformamidase: O987_21360.
5-Hydroxykynurenamine => 4,6-Dihydroxyquinoline. 5-Hydroxykynurenamine + H2O + Oxygen <=> 4,6-Dihydroxyquinoline + Ammonia + Hydrogen peroxide + H2O (R04908, EC 1.4.3.4). Catalysed by monoamine oxidase: O987_25850.
Serotonin => 5-Hydroxyindoleacetaldehyde. Serotonin + H2O + Oxygen <=> 5-Hydroxyindoleacetaldehyde + Ammonia + Hydrogen peroxide (R02908, EC 1.4.3.4). Catalysed by monoamine oxidase: O987_25850.
5-Hydroxyindoleacetaldehyde => 5-Hydroxyindoleacetate. 5-Hydroxyindoleacetaldehyde + NAD+ + H2O <=> 5-Hydroxyindoleacetate + H+ + NADH (R04903, EC 1.2.1.3). Catalysed by aldehyde dehydrogenase (NAD+): O987_00965.
Tryptamine => Indole-3-acetaldehyde. Tryptamine + H2O + Oxygen <=> Indole-3-acetaldehyde + Ammonia + Hydrogen peroxide (R02173, EC 1.4.3.4). Catalysed by monoamine oxidase: O987_25850.
